Pathway: Methane metabolism - Lactiplantibacillus brownii
KEGG pathway lbs00680
Organism: Lactiplantibacillus brownii (Prokaryotes > Bacteria > Bacilli > Lactiplantibacillus)
The steps and any description are KEGG's general ones. This genome's genes are matched to them by orthology.
Only part of this genome's gene assignments is listed here.
Class: Metabolism > Energy metabolism

Serine biosynthesis, glycerate-3P => serine (module M00020, partly present):
1. 3-Phospho-D-glycerate => 3-Phosphonooxypyruvate. 3-Phospho-D-glycerate + NAD+ <=> 3-Phosphonooxypyruvate + NADH + H+ (R01513, EC 1.1.1.95). Catalysed by D-3-phosphoglycerate dehydrogenase / 2-oxoglutarate reductase: serA (MH1LPH_01830).
2. 3-Phosphonooxypyruvate => O-Phospho-L-serine. O-Phospho-L-serine + 2-Oxoglutarate <=> 3-Phosphonooxypyruvate + L-Glutamate (R04173, EC 2.6.1.52). Catalysed by phosphoserine aminotransferase: serC (MH1LPH_01840).
3. O-Phospho-L-serine => L-Serine. Reaction R00582.

Formaldehyde assimilation, ribulose monophosphate pathway (module M00345, partly present):
1. D-Ribulose 5-phosphate + Formaldehyde => D-arabino-Hex-3-ulose 6-phosphate. Reaction R05338.
2. D-arabino-Hex-3-ulose 6-phosphate => D-Fructose 6-phosphate. Reaction R05339.
3. D-Fructose 6-phosphate => D-Fructose 1,6-bisphosphate. ATP + D-Fructose 6-phosphate <=> ADP + D-Fructose 1,6-bisphosphate (R00756, EC 2.7.1.11). Catalysed by 6-phosphofructokinase 1: pfkA (MH1LPH_14510).
4. D-Fructose 1,6-bisphosphate <=> D-Glyceraldehyde 3-phosphate. D-Fructose 1,6-bisphosphate <=> Glycerone phosphate + D-Glyceraldehyde 3-phosphate (R01068, EC 4.1.2.13). Catalysed by fructose-bisphosphate aldolase, class II: fba (MH1LPH_02880).

Further reactions:
* Glycine => L-Serine. 5,10-Methylenetetrahydrofolate + Glycine + H2O <=> Tetrahydrofolate + L-Serine (R00945, EC 2.1.2.1). Catalysed by glycine hydroxymethyltransferase: glyA (MH1LPH_18920).
* 2-Phospho-D-glycerate <=> Phosphoenolpyruvate. 2-Phospho-D-glycerate <=> Phosphoenolpyruvate + H2O (R00658, EC 4.2.1.11). Catalysed by enolase 1/2/3: eno1 (MH1LPH_06030).
* Acetate <=> Acetyl phosphate. ATP + Acetate <=> ADP + Acetyl phosphate (R00315, EC 2.7.2.1). Catalysed by acetate kinase: ack1 (MH1LPH_01910), ack2 (MH1LPH_02690), ackA (MH1LPH_16700).
* Acetyl phosphate <=> Acetyl-CoA. Acetyl-CoA + Orthophosphate <=> CoA + Acetyl phosphate (R00230, EC 2.3.1.8). Catalysed by phosphate acetyltransferase: pta (MH1LPH_06250).
* L-Serine => 5,10-Methylenetetrahydromethanopterin. L-Serine + 5,6,7,8-Tetrahydromethanopterin <=> 5,10-Methylenetetrahydromethanopterin + Glycine + H2O (R09099, EC 2.1.2.1). Catalysed by glycine hydroxymethyltransferase: glyA.
* 2-Phospho-D-glycerate <=> 3-Phospho-D-glycerate (R01518, EC 5.4.2.11). Catalysed by 2,3-bisphosphoglycerate-dependent phosphoglycerate mutase: gpmA1 (MH1LPH_04850), gpmA2 (MH1LPH_24950).
